KDO(2)-lipid A biosynthesis in Bradyrhizobium archetypum

Class: Glycolipid biosynthesis. Proteins placed by automatic annotation (unreviewed entries).

Other members. Genes: acpP (HCN50_18755, A0A7Y4H6T1)
